One subsystem of ecModel_batch (Yeast-Species-GEMs, ec_Eremothecium_sinecaudum_GEM), a genome-scale metabolic model of Eremothecium sinecaudum: 895 reactions and 38 genes (part 6 of 7).

reaction | equation | compartment | EC | gene rule | PMID
MLCL (2-18:1, 3-16:1, 4-18:1):PC (1-18:1, 2-16:1) acyltransferase, mitochondrial membrane (reversible) | cardiolipin (1-16:1, 2-18:1, 3-16:1, 4-18:1) + 1-acylglycerophosphocholine (18:1) -> monolysocardiolipin (2-18:1, 3-16:1, 4-18:1) + phosphatidylcholine (1-18:1, 2-16:1) | mitochondrial membrane | 2.3.1.23 | TAZ1 | -
MLCL (2-18:1, 3-16:1, 4-18:1):PC (1-18:1, 2-16:1) acyltransferase, mitochondrial membrane | monolysocardiolipin (2-18:1, 3-16:1, 4-18:1) + phosphatidylcholine (1-18:1, 2-16:1) -> cardiolipin (1-16:1, 2-18:1, 3-16:1, 4-18:1) + 1-acylglycerophosphocholine (18:1) | mitochondrial membrane | 2.3.1.23 | TAZ1 | -
MLCL (1-16:1, 2-18:1, 4-18:1):PC (1-16:0, 2-16:1) acyltransferase, mitochondrial membrane (reversible) | cardiolipin (1-16:1, 2-18:1, 3-16:1, 4-18:1) + 1-acylglycerophosphocholine (16:0) -> monolysocardiolipin (1-16:1, 2-18:1, 4-18:1) + phosphatidylcholine (1-16:0, 2-16:1) | mitochondrial membrane | 2.3.1.23 | TAZ1 | -
MLCL (1-16:1, 2-18:1, 4-18:1):PC (1-16:1, 2-16:1) acyltransferase, mitochondrial membrane | monolysocardiolipin (1-16:1, 2-18:1, 4-18:1) + phosphatidylcholine (1-16:1, 2-16:1) -> cardiolipin (1-16:1, 2-18:1, 3-16:1, 4-18:1) + 1-acylglycerophosphocholine (16:1) | mitochondrial membrane | 2.3.1.23 | TAZ1 | -
MLCL (1-16:1, 2-18:1, 4-18:1):PC (1-16:1, 2-16:1) acyltransferase, mitochondrial membrane (reversible) | cardiolipin (1-16:1, 2-18:1, 3-16:1, 4-18:1) + 1-acylglycerophosphocholine (16:1) -> monolysocardiolipin (1-16:1, 2-18:1, 4-18:1) + phosphatidylcholine (1-16:1, 2-16:1) | mitochondrial membrane | 2.3.1.23 | TAZ1 | -
MLCL (1-16:1, 2-18:1, 4-18:1):PC (1-18:0, 2-16:1) acyltransferase, mitochondrial membrane | monolysocardiolipin (1-16:1, 2-18:1, 4-18:1) + phosphatidylcholine (1-18:0, 2-16:1) -> cardiolipin (1-16:1, 2-18:1, 3-16:1, 4-18:1) + 1-acylglycerophosphocholine (18:0) | mitochondrial membrane | 2.3.1.23 | TAZ1 | -
MLCL (1-16:1, 2-18:1, 4-18:1):PC (1-18:0, 2-16:1) acyltransferase, mitochondrial membrane (reversible) | cardiolipin (1-16:1, 2-18:1, 3-16:1, 4-18:1) + 1-acylglycerophosphocholine (18:0) -> monolysocardiolipin (1-16:1, 2-18:1, 4-18:1) + phosphatidylcholine (1-18:0, 2-16:1) | mitochondrial membrane | 2.3.1.23 | TAZ1 | -
MLCL (1-16:1, 2-18:1, 4-18:1):PC (1-18:1, 2-16:1) acyltransferase, mitochondrial membrane | monolysocardiolipin (1-16:1, 2-18:1, 4-18:1) + phosphatidylcholine (1-18:1, 2-16:1) -> cardiolipin (1-16:1, 2-18:1, 3-16:1, 4-18:1) + 1-acylglycerophosphocholine (18:1) | mitochondrial membrane | 2.3.1.23 | TAZ1 | -
MLCL (1-16:1, 2-18:1, 4-18:1):PC (1-18:1, 2-16:1) acyltransferase, mitochondrial membrane (reversible) | cardiolipin (1-16:1, 2-18:1, 3-16:1, 4-18:1) + 1-acylglycerophosphocholine (18:1) -> monolysocardiolipin (1-16:1, 2-18:1, 4-18:1) + phosphatidylcholine (1-18:1, 2-16:1) | mitochondrial membrane | 2.3.1.23 | TAZ1 | -
MLCL (1-16:1, 2-18:1, 4-18:1):PC (1-16:0, 2-18:1) acyltransferase, mitochondrial membrane | monolysocardiolipin (1-16:1, 2-18:1, 4-18:1) + phosphatidylcholine (1-16:0, 2-18:1) -> 1-acylglycerophosphocholine (16:0) + cardiolipin (1-16:1, 2-18:1, 3-18:1, 4-18:1) | mitochondrial membrane | 2.3.1.23 | TAZ1 | -
MLCL (2-18:1, 3-16:0, 4-18:1):PC (1-16:0, 2-18:1) acyltransferase, mitochondrial membrane (reversible) | 1-acylglycerophosphocholine (16:0) + cardiolipin (1-18:1, 2-18:1, 3-16:0, 4-18:1) -> monolysocardiolipin (2-18:1, 3-16:0, 4-18:1) + phosphatidylcholine (1-16:0, 2-18:1) | mitochondrial membrane | 2.3.1.23 | TAZ1 | -
MLCL (2-18:1, 3-16:0, 4-18:1):PC (1-16:1, 2-16:1) acyltransferase, mitochondrial membrane | monolysocardiolipin (2-18:1, 3-16:0, 4-18:1) + phosphatidylcholine (1-16:1, 2-16:1) -> cardiolipin (1-16:1, 2-18:1, 3-16:0, 4-18:1) + 1-acylglycerophosphocholine (16:1) | mitochondrial membrane | 2.3.1.23 | TAZ1 | -
MLCL (2-18:1, 3-16:0, 4-18:1):PC (1-16:1, 2-16:1) acyltransferase, mitochondrial membrane (reversible) | cardiolipin (1-16:1, 2-18:1, 3-16:0, 4-18:1) + 1-acylglycerophosphocholine (16:1) -> monolysocardiolipin (2-18:1, 3-16:0, 4-18:1) + phosphatidylcholine (1-16:1, 2-16:1) | mitochondrial membrane | 2.3.1.23 | TAZ1 | -
MLCL (2-18:1, 3-16:0, 4-18:1):PC (1-18:0, 2-16:1) acyltransferase, mitochondrial membrane | monolysocardiolipin (2-18:1, 3-16:0, 4-18:1) + phosphatidylcholine (1-18:0, 2-16:1) -> cardiolipin (1-16:1, 2-18:1, 3-16:0, 4-18:1) + 1-acylglycerophosphocholine (18:0) | mitochondrial membrane | 2.3.1.23 | TAZ1 | -
MLCL (2-18:1, 3-16:0, 4-18:1):PC (1-18:0, 2-16:1) acyltransferase, mitochondrial membrane (reversible) | cardiolipin (1-16:1, 2-18:1, 3-16:0, 4-18:1) + 1-acylglycerophosphocholine (18:0) -> monolysocardiolipin (2-18:1, 3-16:0, 4-18:1) + phosphatidylcholine (1-18:0, 2-16:1) | mitochondrial membrane | 2.3.1.23 | TAZ1 | -
MLCL (2-18:1, 3-16:0, 4-18:1):PC (1-18:1, 2-16:1) acyltransferase, mitochondrial membrane | monolysocardiolipin (2-18:1, 3-16:0, 4-18:1) + phosphatidylcholine (1-18:1, 2-16:1) -> cardiolipin (1-16:1, 2-18:1, 3-16:0, 4-18:1) + 1-acylglycerophosphocholine (18:1) | mitochondrial membrane | 2.3.1.23 | TAZ1 | -
MLCL (2-18:1, 3-16:0, 4-18:1):PC (1-18:1, 2-16:1) acyltransferase, mitochondrial membrane (reversible) | cardiolipin (1-16:1, 2-18:1, 3-16:0, 4-18:1) + 1-acylglycerophosphocholine (18:1) -> monolysocardiolipin (2-18:1, 3-16:0, 4-18:1) + phosphatidylcholine (1-18:1, 2-16:1) | mitochondrial membrane | 2.3.1.23 | TAZ1 | -
MLCL (2-18:1, 3-16:0, 4-18:1):PC (1-16:1, 2-18:1) acyltransferase, mitochondrial membrane | monolysocardiolipin (2-18:1, 3-16:0, 4-18:1) + phosphatidylcholine (1-16:1, 2-18:1) -> 1-acylglycerophosphocholine (16:1) + cardiolipin (1-18:1, 2-18:1, 3-16:0, 4-18:1) | mitochondrial membrane | 2.3.1.23 | TAZ1 | -
MLCL (2-18:1, 3-16:0, 4-18:1):PC (1-16:1, 2-18:1) acyltransferase, mitochondrial membrane (reversible) | 1-acylglycerophosphocholine (16:1) + cardiolipin (1-18:1, 2-18:1, 3-16:0, 4-18:1) -> monolysocardiolipin (2-18:1, 3-16:0, 4-18:1) + phosphatidylcholine (1-16:1, 2-18:1) | mitochondrial membrane | 2.3.1.23 | TAZ1 | -
MLCL (2-18:1, 3-16:0, 4-18:1):PC (1-18:0, 2-18:1) acyltransferase, mitochondrial membrane | monolysocardiolipin (2-18:1, 3-16:0, 4-18:1) + phosphatidylcholine (1-18:0, 2-18:1) -> 1-acylglycerophosphocholine (18:0) + cardiolipin (1-18:1, 2-18:1, 3-16:0, 4-18:1) | mitochondrial membrane | 2.3.1.23 | TAZ1 | -
MLCL (2-18:1, 3-18:0, 4-16:1):PC (1-18:0, 2-18:1) acyltransferase, mitochondrial membrane (reversible) | 1-acylglycerophosphocholine (18:0) + cardiolipin (1-18:1, 2-18:1, 3-18:0, 4-16:1) -> monolysocardiolipin (2-18:1, 3-18:0, 4-16:1) + phosphatidylcholine (1-18:0, 2-18:1) | mitochondrial membrane | 2.3.1.23 | TAZ1 | -
MLCL (2-18:1, 3-16:1, 4-18:1):PC (1-18:0, 2-18:1) acyltransferase, mitochondrial membrane | monolysocardiolipin (2-18:1, 3-16:1, 4-18:1) + phosphatidylcholine (1-18:0, 2-18:1) -> 1-acylglycerophosphocholine (18:0) + cardiolipin (1-18:1, 2-18:1, 3-16:1, 4-18:1) | mitochondrial membrane | 2.3.1.23 | TAZ1 | -
MLCL (2-18:1, 3-18:1, 4-16:1):PC (1-18:0, 2-18:1) acyltransferase, mitochondrial membrane (reversible) | 1-acylglycerophosphocholine (18:0) + cardiolipin (1-18:1, 2-18:1, 3-18:1, 4-16:1) -> monolysocardiolipin (2-18:1, 3-18:1, 4-16:1) + phosphatidylcholine (1-18:0, 2-18:1) | mitochondrial membrane | 2.3.1.23 | TAZ1 | -
MLCL (1-16:0, 2-16:1, 4-16:1):PC (1-18:0, 2-18:1) acyltransferase, mitochondrial membrane | monolysocardiolipin (1-16:0, 2-16:1, 4-16:1) + phosphatidylcholine (1-18:0, 2-18:1) -> cardiolipin (1-16:0, 2-16:1, 3-18:1, 4-16:1) + 1-acylglycerophosphocholine (18:0) | mitochondrial membrane | 2.3.1.23 | TAZ1 | -
CL (1-16:0, 2-16:1, 3-18:1, 4-16:1) phospholipase (1-position), mitochondrial membrane | H2O + cardiolipin (1-16:0, 2-16:1, 3-18:1, 4-16:1) -> H+ + palmitate + monolysocardiolipin (2-16:1, 3-18:1, 4-16:1) | mitochondrial membrane | 3.5.1.- | AW171_hschr2407 | -
MLCL (1-16:0, 2-16:1, 4-16:1):PC (1-16:0, 2-18:1) acyltransferase, mitochondrial membrane (reversible) | cardiolipin (1-16:0, 2-16:1, 3-18:1, 4-16:1) + 1-acylglycerophosphocholine (16:0) -> monolysocardiolipin (1-16:0, 2-16:1, 4-16:1) + phosphatidylcholine (1-16:0, 2-18:1) | mitochondrial membrane | 2.3.1.23 | TAZ1 | -
MLCL (1-16:0, 2-16:1, 4-16:1):PC (1-16:0, 2-16:1) acyltransferase, mitochondrial membrane | monolysocardiolipin (1-16:0, 2-16:1, 4-16:1) + phosphatidylcholine (1-16:0, 2-16:1) -> cardiolipin (1-16:0, 2-16:1, 3-16:1, 4-16:1) + 1-acylglycerophosphocholine (16:0) | mitochondrial membrane | 2.3.1.23 | TAZ1 | -
CL (1-16:0, 2-16:1, 3-16:1, 4-16:1) phospholipase (1-position), mitochondrial membrane | H2O + cardiolipin (1-16:0, 2-16:1, 3-16:1, 4-16:1) -> H+ + palmitate + monolysocardiolipin (2-16:1, 3-16:1, 4-16:1) | mitochondrial membrane | 3.5.1.- | AW171_hschr2407 | -
MLCL (1-16:0, 2-16:1, 4-16:1):PC (1-16:0, 2-16:1) acyltransferase, mitochondrial membrane (reversible) | cardiolipin (1-16:0, 2-16:1, 3-16:1, 4-16:1) + 1-acylglycerophosphocholine (16:0) -> monolysocardiolipin (1-16:0, 2-16:1, 4-16:1) + phosphatidylcholine (1-16:0, 2-16:1) | mitochondrial membrane | 2.3.1.23 | TAZ1 | -
MLCL (1-16:0, 2-16:1, 4-16:1):PC (1-16:1, 2-16:1) acyltransferase, mitochondrial membrane | monolysocardiolipin (1-16:0, 2-16:1, 4-16:1) + phosphatidylcholine (1-16:1, 2-16:1) -> cardiolipin (1-16:0, 2-16:1, 3-16:1, 4-16:1) + 1-acylglycerophosphocholine (16:1) | mitochondrial membrane | 2.3.1.23 | TAZ1 | -
MLCL (1-16:0, 2-16:1, 4-16:1):PC (1-16:1, 2-16:1) acyltransferase, mitochondrial membrane (reversible) | cardiolipin (1-16:0, 2-16:1, 3-16:1, 4-16:1) + 1-acylglycerophosphocholine (16:1) -> monolysocardiolipin (1-16:0, 2-16:1, 4-16:1) + phosphatidylcholine (1-16:1, 2-16:1) | mitochondrial membrane | 2.3.1.23 | TAZ1 | -
MLCL (1-16:0, 2-16:1, 4-16:1):PC (1-18:0, 2-16:1) acyltransferase, mitochondrial membrane | monolysocardiolipin (1-16:0, 2-16:1, 4-16:1) + phosphatidylcholine (1-18:0, 2-16:1) -> cardiolipin (1-16:0, 2-16:1, 3-16:1, 4-16:1) + 1-acylglycerophosphocholine (18:0) | mitochondrial membrane | 2.3.1.23 | TAZ1 | -
MLCL (1-16:0, 2-16:1, 4-16:1):PC (1-18:0, 2-16:1) acyltransferase, mitochondrial membrane (reversible) | cardiolipin (1-16:0, 2-16:1, 3-16:1, 4-16:1) + 1-acylglycerophosphocholine (18:0) -> monolysocardiolipin (1-16:0, 2-16:1, 4-16:1) + phosphatidylcholine (1-18:0, 2-16:1) | mitochondrial membrane | 2.3.1.23 | TAZ1 | -
MLCL (1-16:0, 2-16:1, 4-16:1):PC (1-18:1, 2-16:1) acyltransferase, mitochondrial membrane | monolysocardiolipin (1-16:0, 2-16:1, 4-16:1) + phosphatidylcholine (1-18:1, 2-16:1) -> cardiolipin (1-16:0, 2-16:1, 3-16:1, 4-16:1) + 1-acylglycerophosphocholine (18:1) | mitochondrial membrane | 2.3.1.23 | TAZ1 | -
MLCL (1-16:0, 2-16:1, 4-16:1):PC (1-18:1, 2-16:1) acyltransferase, mitochondrial membrane (reversible) | cardiolipin (1-16:0, 2-16:1, 3-16:1, 4-16:1) + 1-acylglycerophosphocholine (18:1) -> monolysocardiolipin (1-16:0, 2-16:1, 4-16:1) + phosphatidylcholine (1-18:1, 2-16:1) | mitochondrial membrane | 2.3.1.23 | TAZ1 | -
MLCL (1-16:0, 2-16:1, 4-16:1):PC (1-16:0, 2-18:1) acyltransferase, mitochondrial membrane | monolysocardiolipin (1-16:0, 2-16:1, 4-16:1) + phosphatidylcholine (1-16:0, 2-18:1) -> cardiolipin (1-16:0, 2-16:1, 3-18:1, 4-16:1) + 1-acylglycerophosphocholine (16:0) | mitochondrial membrane | 2.3.1.23 | TAZ1 | -
MLCL (1-16:0, 2-16:1, 4-16:1):PC (1-16:1, 2-18:1) acyltransferase, mitochondrial membrane (reversible) | cardiolipin (1-16:0, 2-16:1, 3-18:1, 4-16:1) + 1-acylglycerophosphocholine (16:1) -> monolysocardiolipin (1-16:0, 2-16:1, 4-16:1) + phosphatidylcholine (1-16:1, 2-18:1) | mitochondrial membrane | 2.3.1.23 | TAZ1 | -
MLCL (1-16:0, 2-16:1, 4-16:1):PC (1-16:1, 2-18:1) acyltransferase, mitochondrial membrane | monolysocardiolipin (1-16:0, 2-16:1, 4-16:1) + phosphatidylcholine (1-16:1, 2-18:1) -> cardiolipin (1-16:0, 2-16:1, 3-18:1, 4-16:1) + 1-acylglycerophosphocholine (16:1) | mitochondrial membrane | 2.3.1.23 | TAZ1 | -
MLCL (1-16:0, 2-16:1, 4-16:1):PC (1-18:0, 2-18:1) acyltransferase, mitochondrial membrane (reversible) | cardiolipin (1-16:0, 2-16:1, 3-18:1, 4-16:1) + 1-acylglycerophosphocholine (18:0) -> monolysocardiolipin (1-16:0, 2-16:1, 4-16:1) + phosphatidylcholine (1-18:0, 2-18:1) | mitochondrial membrane | 2.3.1.23 | TAZ1 | -
MLCL (1-16:0, 2-16:1, 4-16:1):PC (1-18:1, 2-18:1) acyltransferase, mitochondrial membrane | monolysocardiolipin (1-16:0, 2-16:1, 4-16:1) + phosphatidylcholine (1-18:1, 2-18:1) -> cardiolipin (1-16:0, 2-16:1, 3-18:1, 4-16:1) + 1-acylglycerophosphocholine (18:1) | mitochondrial membrane | 2.3.1.23 | TAZ1 | -
MLCL (1-16:0, 2-16:1, 4-16:1):PC (1-18:1, 2-18:1) acyltransferase, mitochondrial membrane (reversible) | cardiolipin (1-16:0, 2-16:1, 3-18:1, 4-16:1) + 1-acylglycerophosphocholine (18:1) -> monolysocardiolipin (1-16:0, 2-16:1, 4-16:1) + phosphatidylcholine (1-18:1, 2-18:1) | mitochondrial membrane | 2.3.1.23 | TAZ1 | -
MLCL (2-18:1, 3-16:0, 4-18:1):PC (1-18:1, 2-18:1) acyltransferase, mitochondrial membrane | monolysocardiolipin (2-18:1, 3-16:0, 4-18:1) + phosphatidylcholine (1-18:1, 2-18:1) -> 1-acylglycerophosphocholine (18:1) + cardiolipin (1-18:1, 2-18:1, 3-16:0, 4-18:1) | mitochondrial membrane | 2.3.1.23 | TAZ1 | -
MLCL (2-18:1, 3-18:1, 4-16:1):PC (1-18:1, 2-18:1) acyltransferase, mitochondrial membrane (reversible) | 1-acylglycerophosphocholine (18:1) + cardiolipin (1-18:1, 2-18:1, 3-18:1, 4-16:1) -> monolysocardiolipin (2-18:1, 3-18:1, 4-16:1) + phosphatidylcholine (1-18:1, 2-18:1) | mitochondrial membrane | 2.3.1.23 | TAZ1 | -
MLCL (2-18:1, 3-16:1, 4-18:1):PC (1-18:1, 2-18:1) acyltransferase, mitochondrial membrane | monolysocardiolipin (2-18:1, 3-16:1, 4-18:1) + phosphatidylcholine (1-18:1, 2-18:1) -> 1-acylglycerophosphocholine (18:1) + cardiolipin (1-18:1, 2-18:1, 3-16:1, 4-18:1) | mitochondrial membrane | 2.3.1.23 | TAZ1 | -
MLCL (2-18:1, 3-16:0, 4-18:1):PC (1-18:1, 2-18:1) acyltransferase, mitochondrial membrane (reversible) | 1-acylglycerophosphocholine (18:1) + cardiolipin (1-18:1, 2-18:1, 3-16:0, 4-18:1) -> monolysocardiolipin (2-18:1, 3-16:0, 4-18:1) + phosphatidylcholine (1-18:1, 2-18:1) | mitochondrial membrane | 2.3.1.23 | TAZ1 | -
MLCL (1-16:0, 2-16:1, 4-18:1):PC (1-18:1, 2-18:1) acyltransferase, mitochondrial membrane | monolysocardiolipin (1-16:0, 2-16:1, 4-18:1) + phosphatidylcholine (1-18:1, 2-18:1) -> 1-acylglycerophosphocholine (18:1) + cardiolipin (1-16:0, 2-16:1, 3-18:1, 4-18:1) | mitochondrial membrane | 2.3.1.23 | TAZ1 | -
MLCL (2-18:1, 3-16:1, 4-18:1):PC (1-18:1, 2-18:1) acyltransferase, mitochondrial membrane (reversible) | 1-acylglycerophosphocholine (18:1) + cardiolipin (1-18:1, 2-18:1, 3-16:1, 4-18:1) -> monolysocardiolipin (2-18:1, 3-16:1, 4-18:1) + phosphatidylcholine (1-18:1, 2-18:1) | mitochondrial membrane | 2.3.1.23 | TAZ1 | -
MLCL (2-18:1, 3-16:1, 4-18:1):PC (1-16:0, 2-18:1) acyltransferase, mitochondrial membrane | monolysocardiolipin (2-18:1, 3-16:1, 4-18:1) + phosphatidylcholine (1-16:0, 2-18:1) -> 1-acylglycerophosphocholine (16:0) + cardiolipin (1-18:1, 2-18:1, 3-16:1, 4-18:1) | mitochondrial membrane | 2.3.1.23 | TAZ1 | -
MLCL (2-18:1, 3-16:1, 4-18:1):PC (1-16:0, 2-18:1) acyltransferase, mitochondrial membrane (reversible) | 1-acylglycerophosphocholine (16:0) + cardiolipin (1-18:1, 2-18:1, 3-16:1, 4-18:1) -> monolysocardiolipin (2-18:1, 3-16:1, 4-18:1) + phosphatidylcholine (1-16:0, 2-18:1) | mitochondrial membrane | 2.3.1.23 | TAZ1 | -
MLCL (2-18:1, 3-16:1, 4-18:1):PC (1-16:1, 2-18:1) acyltransferase, mitochondrial membrane | monolysocardiolipin (2-18:1, 3-16:1, 4-18:1) + phosphatidylcholine (1-16:1, 2-18:1) -> 1-acylglycerophosphocholine (16:1) + cardiolipin (1-18:1, 2-18:1, 3-16:1, 4-18:1) | mitochondrial membrane | 2.3.1.23 | TAZ1 | -
MLCL (2-18:1, 3-16:1, 4-18:1):PC (1-16:1, 2-18:1) acyltransferase, mitochondrial membrane (reversible) | 1-acylglycerophosphocholine (16:1) + cardiolipin (1-18:1, 2-18:1, 3-16:1, 4-18:1) -> monolysocardiolipin (2-18:1, 3-16:1, 4-18:1) + phosphatidylcholine (1-16:1, 2-18:1) | mitochondrial membrane | 2.3.1.23 | TAZ1 | -
MLCL (1-16:0, 2-16:1, 4-18:1):PC (1-16:1, 2-18:1) acyltransferase, mitochondrial membrane | monolysocardiolipin (1-16:0, 2-16:1, 4-18:1) + phosphatidylcholine (1-16:1, 2-18:1) -> 1-acylglycerophosphocholine (16:1) + cardiolipin (1-16:0, 2-16:1, 3-18:1, 4-18:1) | mitochondrial membrane | 2.3.1.23 | TAZ1 | -
MLCL (1-16:0, 2-16:1, 4-18:1):PC (1-16:1, 2-16:1) acyltransferase, mitochondrial membrane (reversible) | cardiolipin (1-16:0, 2-16:1, 3-16:1, 4-18:1) + 1-acylglycerophosphocholine (16:1) -> monolysocardiolipin (1-16:0, 2-16:1, 4-18:1) + phosphatidylcholine (1-16:1, 2-16:1) | mitochondrial membrane | 2.3.1.23 | TAZ1 | -
MLCL (1-16:0, 2-16:1, 4-18:1):PC (1-16:0, 2-16:1) acyltransferase, mitochondrial membrane | monolysocardiolipin (1-16:0, 2-16:1, 4-18:1) + phosphatidylcholine (1-16:0, 2-16:1) -> cardiolipin (1-16:0, 2-16:1, 3-16:1, 4-18:1) + 1-acylglycerophosphocholine (16:0) | mitochondrial membrane | 2.3.1.23 | TAZ1 | -
CL (1-16:0, 2-16:1, 3-16:1, 4-18:1) phospholipase (1-position), mitochondrial membrane | H2O + cardiolipin (1-16:0, 2-16:1, 3-16:1, 4-18:1) -> H+ + palmitate + monolysocardiolipin (2-16:1, 3-16:1, 4-18:1) | mitochondrial membrane | 3.5.1.- | AW171_hschr2407 | -
MLCL (1-16:0, 2-16:1, 4-18:1):PC (1-16:0, 2-16:1) acyltransferase, mitochondrial membrane (reversible) | cardiolipin (1-16:0, 2-16:1, 3-16:1, 4-18:1) + 1-acylglycerophosphocholine (16:0) -> monolysocardiolipin (1-16:0, 2-16:1, 4-18:1) + phosphatidylcholine (1-16:0, 2-16:1) | mitochondrial membrane | 2.3.1.23 | TAZ1 | -
MLCL (1-16:0, 2-16:1, 4-18:1):PC (1-16:1, 2-16:1) acyltransferase, mitochondrial membrane | monolysocardiolipin (1-16:0, 2-16:1, 4-18:1) + phosphatidylcholine (1-16:1, 2-16:1) -> cardiolipin (1-16:0, 2-16:1, 3-16:1, 4-18:1) + 1-acylglycerophosphocholine (16:1) | mitochondrial membrane | 2.3.1.23 | TAZ1 | -
MLCL (1-16:0, 2-16:1, 4-18:1):PC (1-18:0, 2-16:1) acyltransferase, mitochondrial membrane (reversible) | cardiolipin (1-16:0, 2-16:1, 3-16:1, 4-18:1) + 1-acylglycerophosphocholine (18:0) -> monolysocardiolipin (1-16:0, 2-16:1, 4-18:1) + phosphatidylcholine (1-18:0, 2-16:1) | mitochondrial membrane | 2.3.1.23 | TAZ1 | -
MLCL (1-16:0, 2-16:1, 4-18:1):PC (1-18:0, 2-16:1) acyltransferase, mitochondrial membrane | monolysocardiolipin (1-16:0, 2-16:1, 4-18:1) + phosphatidylcholine (1-18:0, 2-16:1) -> cardiolipin (1-16:0, 2-16:1, 3-16:1, 4-18:1) + 1-acylglycerophosphocholine (18:0) | mitochondrial membrane | 2.3.1.23 | TAZ1 | -
MLCL (1-16:0, 2-16:1, 4-18:1):PC (1-18:1, 2-16:1) acyltransferase, mitochondrial membrane (reversible) | cardiolipin (1-16:0, 2-16:1, 3-16:1, 4-18:1) + 1-acylglycerophosphocholine (18:1) -> monolysocardiolipin (1-16:0, 2-16:1, 4-18:1) + phosphatidylcholine (1-18:1, 2-16:1) | mitochondrial membrane | 2.3.1.23 | TAZ1 | -
MLCL (1-16:0, 2-16:1, 4-18:1):PC (1-18:1, 2-16:1) acyltransferase, mitochondrial membrane | monolysocardiolipin (1-16:0, 2-16:1, 4-18:1) + phosphatidylcholine (1-18:1, 2-16:1) -> cardiolipin (1-16:0, 2-16:1, 3-16:1, 4-18:1) + 1-acylglycerophosphocholine (18:1) | mitochondrial membrane | 2.3.1.23 | TAZ1 | -
MLCL (1-16:0, 2-16:1, 4-18:1):PC (1-18:1, 2-18:1) acyltransferase, mitochondrial membrane (reversible) | 1-acylglycerophosphocholine (18:1) + cardiolipin (1-16:0, 2-16:1, 3-18:1, 4-18:1) -> monolysocardiolipin (1-16:0, 2-16:1, 4-18:1) + phosphatidylcholine (1-18:1, 2-18:1) | mitochondrial membrane | 2.3.1.23 | TAZ1 | -
MLCL (1-16:0, 2-16:1, 4-18:1):PC (1-16:0, 2-18:1) acyltransferase, mitochondrial membrane | monolysocardiolipin (1-16:0, 2-16:1, 4-18:1) + phosphatidylcholine (1-16:0, 2-18:1) -> 1-acylglycerophosphocholine (16:0) + cardiolipin (1-16:0, 2-16:1, 3-18:1, 4-18:1) | mitochondrial membrane | 2.3.1.23 | TAZ1 | -
MLCL (1-16:0, 2-16:1, 4-18:1):PC (1-16:0, 2-18:1) acyltransferase, mitochondrial membrane (reversible) | 1-acylglycerophosphocholine (16:0) + cardiolipin (1-16:0, 2-16:1, 3-18:1, 4-18:1) -> monolysocardiolipin (1-16:0, 2-16:1, 4-18:1) + phosphatidylcholine (1-16:0, 2-18:1) | mitochondrial membrane | 2.3.1.23 | TAZ1 | -
MLCL (1-16:0, 2-16:1, 4-18:1):PC (1-18:0, 2-18:1) acyltransferase, mitochondrial membrane | monolysocardiolipin (1-16:0, 2-16:1, 4-18:1) + phosphatidylcholine (1-18:0, 2-18:1) -> 1-acylglycerophosphocholine (18:0) + cardiolipin (1-16:0, 2-16:1, 3-18:1, 4-18:1) | mitochondrial membrane | 2.3.1.23 | TAZ1 | -
MLCL (2-18:1, 3-16:0, 4-18:1):PC (1-18:0, 2-18:1) acyltransferase, mitochondrial membrane (reversible) | 1-acylglycerophosphocholine (18:0) + cardiolipin (1-18:1, 2-18:1, 3-16:0, 4-18:1) -> monolysocardiolipin (2-18:1, 3-16:0, 4-18:1) + phosphatidylcholine (1-18:0, 2-18:1) | mitochondrial membrane | 2.3.1.23 | TAZ1 | -
MLCL (1-16:1, 2-16:1, 4-18:1):PC (1-18:0, 2-18:1) acyltransferase, mitochondrial membrane | monolysocardiolipin (1-16:1, 2-16:1, 4-18:1) + phosphatidylcholine (1-18:0, 2-18:1) -> 1-acylglycerophosphocholine (18:0) + cardiolipin (1-16:1, 2-16:1, 3-18:1, 4-18:1) | mitochondrial membrane | 2.3.1.23 | TAZ1 | -
MLCL (2-18:1, 3-16:1, 4-18:1):PC (1-18:0, 2-18:1) acyltransferase, mitochondrial membrane (reversible) | 1-acylglycerophosphocholine (18:0) + cardiolipin (1-18:1, 2-18:1, 3-16:1, 4-18:1) -> monolysocardiolipin (2-18:1, 3-16:1, 4-18:1) + phosphatidylcholine (1-18:0, 2-18:1) | mitochondrial membrane | 2.3.1.23 | TAZ1 | -
MLCL (1-18:0, 2-16:1, 4-16:1):PC (1-18:0, 2-18:1) acyltransferase, mitochondrial membrane | monolysocardiolipin (1-18:0, 2-16:1, 4-16:1) + phosphatidylcholine (1-18:0, 2-18:1) -> cardiolipin (1-18:0, 2-16:1, 3-18:1, 4-16:1) + 1-acylglycerophosphocholine (18:0) | mitochondrial membrane | 2.3.1.23 | TAZ1 | -
CL (1-18:0, 2-16:1, 3-18:1, 4-16:1) phospholipase (1-position), mitochondrial membrane | H2O + cardiolipin (1-18:0, 2-16:1, 3-18:1, 4-16:1) -> H+ + monolysocardiolipin (2-16:1, 3-18:1, 4-16:1) + stearate | mitochondrial membrane | 3.5.1.- | AW171_hschr2407 | -
MLCL (1-18:0, 2-16:1, 4-16:1):PC (1-16:0, 2-18:1) acyltransferase, mitochondrial membrane (reversible) | cardiolipin (1-18:0, 2-16:1, 3-18:1, 4-16:1) + 1-acylglycerophosphocholine (16:0) -> monolysocardiolipin (1-18:0, 2-16:1, 4-16:1) + phosphatidylcholine (1-16:0, 2-18:1) | mitochondrial membrane | 2.3.1.23 | TAZ1 | -
MLCL (1-18:0, 2-16:1, 4-16:1):PC (1-16:0, 2-16:1) acyltransferase, mitochondrial membrane | monolysocardiolipin (1-18:0, 2-16:1, 4-16:1) + phosphatidylcholine (1-16:0, 2-16:1) -> cardiolipin (1-18:0, 2-16:1, 3-16:1, 4-16:1) + 1-acylglycerophosphocholine (16:0) | mitochondrial membrane | 2.3.1.23 | TAZ1 | -
CL (1-18:0, 2-16:1, 3-16:1, 4-16:1) phospholipase (1-position), mitochondrial membrane | H2O + cardiolipin (1-18:0, 2-16:1, 3-16:1, 4-16:1) -> H+ + monolysocardiolipin (2-16:1, 3-16:1, 4-16:1) + stearate | mitochondrial membrane | 3.5.1.- | AW171_hschr2407 | -
MLCL (1-18:0, 2-16:1, 4-16:1):PC (1-16:0, 2-16:1) acyltransferase, mitochondrial membrane (reversible) | cardiolipin (1-18:0, 2-16:1, 3-16:1, 4-16:1) + 1-acylglycerophosphocholine (16:0) -> monolysocardiolipin (1-18:0, 2-16:1, 4-16:1) + phosphatidylcholine (1-16:0, 2-16:1) | mitochondrial membrane | 2.3.1.23 | TAZ1 | -
MLCL (1-18:0, 2-16:1, 4-16:1):PC (1-16:1, 2-16:1) acyltransferase, mitochondrial membrane | monolysocardiolipin (1-18:0, 2-16:1, 4-16:1) + phosphatidylcholine (1-16:1, 2-16:1) -> cardiolipin (1-18:0, 2-16:1, 3-16:1, 4-16:1) + 1-acylglycerophosphocholine (16:1) | mitochondrial membrane | 2.3.1.23 | TAZ1 | -
MLCL (1-18:0, 2-16:1, 4-16:1):PC (1-16:1, 2-16:1) acyltransferase, mitochondrial membrane (reversible) | cardiolipin (1-18:0, 2-16:1, 3-16:1, 4-16:1) + 1-acylglycerophosphocholine (16:1) -> monolysocardiolipin (1-18:0, 2-16:1, 4-16:1) + phosphatidylcholine (1-16:1, 2-16:1) | mitochondrial membrane | 2.3.1.23 | TAZ1 | -
MLCL (1-18:0, 2-16:1, 4-16:1):PC (1-18:0, 2-16:1) acyltransferase, mitochondrial membrane | monolysocardiolipin (1-18:0, 2-16:1, 4-16:1) + phosphatidylcholine (1-18:0, 2-16:1) -> cardiolipin (1-18:0, 2-16:1, 3-16:1, 4-16:1) + 1-acylglycerophosphocholine (18:0) | mitochondrial membrane | 2.3.1.23 | TAZ1 | -
MLCL (1-18:0, 2-16:1, 4-16:1):PC (1-18:0, 2-16:1) acyltransferase, mitochondrial membrane (reversible) | cardiolipin (1-18:0, 2-16:1, 3-16:1, 4-16:1) + 1-acylglycerophosphocholine (18:0) -> monolysocardiolipin (1-18:0, 2-16:1, 4-16:1) + phosphatidylcholine (1-18:0, 2-16:1) | mitochondrial membrane | 2.3.1.23 | TAZ1 | -
MLCL (1-18:0, 2-16:1, 4-16:1):PC (1-18:1, 2-16:1) acyltransferase, mitochondrial membrane | monolysocardiolipin (1-18:0, 2-16:1, 4-16:1) + phosphatidylcholine (1-18:1, 2-16:1) -> cardiolipin (1-18:0, 2-16:1, 3-16:1, 4-16:1) + 1-acylglycerophosphocholine (18:1) | mitochondrial membrane | 2.3.1.23 | TAZ1 | -
MLCL (1-18:0, 2-16:1, 4-16:1):PC (1-18:1, 2-16:1) acyltransferase, mitochondrial membrane (reversible) | cardiolipin (1-18:0, 2-16:1, 3-16:1, 4-16:1) + 1-acylglycerophosphocholine (18:1) -> monolysocardiolipin (1-18:0, 2-16:1, 4-16:1) + phosphatidylcholine (1-18:1, 2-16:1) | mitochondrial membrane | 2.3.1.23 | TAZ1 | -
MLCL (1-18:0, 2-16:1, 4-16:1):PC (1-16:0, 2-18:1) acyltransferase, mitochondrial membrane | monolysocardiolipin (1-18:0, 2-16:1, 4-16:1) + phosphatidylcholine (1-16:0, 2-18:1) -> cardiolipin (1-18:0, 2-16:1, 3-18:1, 4-16:1) + 1-acylglycerophosphocholine (16:0) | mitochondrial membrane | 2.3.1.23 | TAZ1 | -
MLCL (1-18:0, 2-16:1, 4-16:1):PC (1-16:1, 2-18:1) acyltransferase, mitochondrial membrane (reversible) | cardiolipin (1-18:0, 2-16:1, 3-18:1, 4-16:1) + 1-acylglycerophosphocholine (16:1) -> monolysocardiolipin (1-18:0, 2-16:1, 4-16:1) + phosphatidylcholine (1-16:1, 2-18:1) | mitochondrial membrane | 2.3.1.23 | TAZ1 | -
MLCL (1-18:0, 2-16:1, 4-16:1):PC (1-16:1, 2-18:1) acyltransferase, mitochondrial membrane | monolysocardiolipin (1-18:0, 2-16:1, 4-16:1) + phosphatidylcholine (1-16:1, 2-18:1) -> cardiolipin (1-18:0, 2-16:1, 3-18:1, 4-16:1) + 1-acylglycerophosphocholine (16:1) | mitochondrial membrane | 2.3.1.23 | TAZ1 | -
MLCL (1-18:0, 2-16:1, 4-16:1):PC (1-18:0, 2-18:1) acyltransferase, mitochondrial membrane (reversible) | cardiolipin (1-18:0, 2-16:1, 3-18:1, 4-16:1) + 1-acylglycerophosphocholine (18:0) -> monolysocardiolipin (1-18:0, 2-16:1, 4-16:1) + phosphatidylcholine (1-18:0, 2-18:1) | mitochondrial membrane | 2.3.1.23 | TAZ1 | -
MLCL (1-18:0, 2-16:1, 4-16:1):PC (1-18:1, 2-18:1) acyltransferase, mitochondrial membrane | monolysocardiolipin (1-18:0, 2-16:1, 4-16:1) + phosphatidylcholine (1-18:1, 2-18:1) -> cardiolipin (1-18:0, 2-16:1, 3-18:1, 4-16:1) + 1-acylglycerophosphocholine (18:1) | mitochondrial membrane | 2.3.1.23 | TAZ1 | -
MLCL (1-18:0, 2-16:1, 4-16:1):PC (1-18:1, 2-18:1) acyltransferase, mitochondrial membrane (reversible) | cardiolipin (1-18:0, 2-16:1, 3-18:1, 4-16:1) + 1-acylglycerophosphocholine (18:1) -> monolysocardiolipin (1-18:0, 2-16:1, 4-16:1) + phosphatidylcholine (1-18:1, 2-18:1) | mitochondrial membrane | 2.3.1.23 | TAZ1 | -
MLCL (1-16:1, 2-16:1, 4-18:1):PC (1-18:1, 2-18:1) acyltransferase, mitochondrial membrane | monolysocardiolipin (1-16:1, 2-16:1, 4-18:1) + phosphatidylcholine (1-18:1, 2-18:1) -> 1-acylglycerophosphocholine (18:1) + cardiolipin (1-16:1, 2-16:1, 3-18:1, 4-18:1) | mitochondrial membrane | 2.3.1.23 | TAZ1 | -
MLCL (1-16:1, 2-16:1, 4-18:1):PC (1-18:1, 2-18:1) acyltransferase, mitochondrial membrane (reversible) | 1-acylglycerophosphocholine (18:1) + cardiolipin (1-16:1, 2-16:1, 3-18:1, 4-18:1) -> monolysocardiolipin (1-16:1, 2-16:1, 4-18:1) + phosphatidylcholine (1-18:1, 2-18:1) | mitochondrial membrane | 2.3.1.23 | TAZ1 | -
MLCL (1-16:1, 2-16:1, 4-18:1):PC (1-16:1, 2-18:1) acyltransferase, mitochondrial membrane | monolysocardiolipin (1-16:1, 2-16:1, 4-18:1) + phosphatidylcholine (1-16:1, 2-18:1) -> 1-acylglycerophosphocholine (16:1) + cardiolipin (1-16:1, 2-16:1, 3-18:1, 4-18:1) | mitochondrial membrane | 2.3.1.23 | TAZ1 | -
MLCL (1-16:0, 2-16:1, 4-18:1):PC (1-16:1, 2-18:1) acyltransferase, mitochondrial membrane (reversible) | 1-acylglycerophosphocholine (16:1) + cardiolipin (1-16:0, 2-16:1, 3-18:1, 4-18:1) -> monolysocardiolipin (1-16:0, 2-16:1, 4-18:1) + phosphatidylcholine (1-16:1, 2-18:1) | mitochondrial membrane | 2.3.1.23 | TAZ1 | -
MLCL (1-18:0, 2-16:1, 4-18:1):PC (1-16:1, 2-18:1) acyltransferase, mitochondrial membrane | monolysocardiolipin (1-18:0, 2-16:1, 4-18:1) + phosphatidylcholine (1-16:1, 2-18:1) -> 1-acylglycerophosphocholine (16:1) + cardiolipin (1-18:0, 2-16:1, 3-18:1, 4-18:1) | mitochondrial membrane | 2.3.1.23 | TAZ1 | -
MLCL (1-16:1, 2-16:1, 4-18:1):PC (1-16:1, 2-18:1) acyltransferase, mitochondrial membrane (reversible) | 1-acylglycerophosphocholine (16:1) + cardiolipin (1-16:1, 2-16:1, 3-18:1, 4-18:1) -> monolysocardiolipin (1-16:1, 2-16:1, 4-18:1) + phosphatidylcholine (1-16:1, 2-18:1) | mitochondrial membrane | 2.3.1.23 | TAZ1 | -
MLCL (1-18:1, 2-16:1, 4-18:1):PC (1-16:1, 2-18:1) acyltransferase, mitochondrial membrane | monolysocardiolipin (1-18:1, 2-16:1, 4-18:1) + phosphatidylcholine (1-16:1, 2-18:1) -> 1-acylglycerophosphocholine (16:1) + cardiolipin (1-18:1, 2-16:1, 3-18:1, 4-18:1) | mitochondrial membrane | 2.3.1.23 | TAZ1 | -
MLCL (1-18:0, 2-16:1, 4-18:1):PC (1-16:1, 2-16:1) acyltransferase, mitochondrial membrane (reversible) | cardiolipin (1-18:0, 2-16:1, 3-16:1, 4-18:1) + 1-acylglycerophosphocholine (16:1) -> monolysocardiolipin (1-18:0, 2-16:1, 4-18:1) + phosphatidylcholine (1-16:1, 2-16:1) | mitochondrial membrane | 2.3.1.23 | TAZ1 | -
MLCL (1-18:0, 2-16:1, 4-18:1):PC (1-16:0, 2-16:1) acyltransferase, mitochondrial membrane | monolysocardiolipin (1-18:0, 2-16:1, 4-18:1) + phosphatidylcholine (1-16:0, 2-16:1) -> cardiolipin (1-18:0, 2-16:1, 3-16:1, 4-18:1) + 1-acylglycerophosphocholine (16:0) | mitochondrial membrane | 2.3.1.23 | TAZ1 | -
CL (1-18:0, 2-16:1, 3-16:1, 4-18:1) phospholipase (1-position), mitochondrial membrane | H2O + cardiolipin (1-18:0, 2-16:1, 3-16:1, 4-18:1) -> H+ + monolysocardiolipin (2-16:1, 3-16:1, 4-18:1) + stearate | mitochondrial membrane | 3.5.1.- | AW171_hschr2407 | -
MLCL (1-18:0, 2-16:1, 4-18:1):PC (1-16:0, 2-16:1) acyltransferase, mitochondrial membrane (reversible) | cardiolipin (1-18:0, 2-16:1, 3-16:1, 4-18:1) + 1-acylglycerophosphocholine (16:0) -> monolysocardiolipin (1-18:0, 2-16:1, 4-18:1) + phosphatidylcholine (1-16:0, 2-16:1) | mitochondrial membrane | 2.3.1.23 | TAZ1 | -
MLCL (1-18:0, 2-16:1, 4-18:1):PC (1-16:1, 2-16:1) acyltransferase, mitochondrial membrane | monolysocardiolipin (1-18:0, 2-16:1, 4-18:1) + phosphatidylcholine (1-16:1, 2-16:1) -> cardiolipin (1-18:0, 2-16:1, 3-16:1, 4-18:1) + 1-acylglycerophosphocholine (16:1) | mitochondrial membrane | 2.3.1.23 | TAZ1 | -
MLCL (1-18:0, 2-16:1, 4-18:1):PC (1-18:0, 2-16:1) acyltransferase, mitochondrial membrane (reversible) | cardiolipin (1-18:0, 2-16:1, 3-16:1, 4-18:1) + 1-acylglycerophosphocholine (18:0) -> monolysocardiolipin (1-18:0, 2-16:1, 4-18:1) + phosphatidylcholine (1-18:0, 2-16:1) | mitochondrial membrane | 2.3.1.23 | TAZ1 | -
MLCL (1-18:0, 2-16:1, 4-18:1):PC (1-18:0, 2-16:1) acyltransferase, mitochondrial membrane | monolysocardiolipin (1-18:0, 2-16:1, 4-18:1) + phosphatidylcholine (1-18:0, 2-16:1) -> cardiolipin (1-18:0, 2-16:1, 3-16:1, 4-18:1) + 1-acylglycerophosphocholine (18:0) | mitochondrial membrane | 2.3.1.23 | TAZ1 | -
MLCL (1-18:0, 2-16:1, 4-18:1):PC (1-18:1, 2-16:1) acyltransferase, mitochondrial membrane (reversible) | cardiolipin (1-18:0, 2-16:1, 3-16:1, 4-18:1) + 1-acylglycerophosphocholine (18:1) -> monolysocardiolipin (1-18:0, 2-16:1, 4-18:1) + phosphatidylcholine (1-18:1, 2-16:1) | mitochondrial membrane | 2.3.1.23 | TAZ1 | -
MLCL (1-18:0, 2-16:1, 4-18:1):PC (1-18:1, 2-16:1) acyltransferase, mitochondrial membrane | monolysocardiolipin (1-18:0, 2-16:1, 4-18:1) + phosphatidylcholine (1-18:1, 2-16:1) -> cardiolipin (1-18:0, 2-16:1, 3-16:1, 4-18:1) + 1-acylglycerophosphocholine (18:1) | mitochondrial membrane | 2.3.1.23 | TAZ1 | -
MLCL (1-18:0, 2-16:1, 4-18:1):PC (1-18:1, 2-18:1) acyltransferase, mitochondrial membrane (reversible) | 1-acylglycerophosphocholine (18:1) + cardiolipin (1-18:0, 2-16:1, 3-18:1, 4-18:1) -> monolysocardiolipin (1-18:0, 2-16:1, 4-18:1) + phosphatidylcholine (1-18:1, 2-18:1) | mitochondrial membrane | 2.3.1.23 | TAZ1 | -
MLCL (1-18:0, 2-16:1, 4-18:1):PC (1-16:0, 2-18:1) acyltransferase, mitochondrial membrane | monolysocardiolipin (1-18:0, 2-16:1, 4-18:1) + phosphatidylcholine (1-16:0, 2-18:1) -> 1-acylglycerophosphocholine (16:0) + cardiolipin (1-18:0, 2-16:1, 3-18:1, 4-18:1) | mitochondrial membrane | 2.3.1.23 | TAZ1 | -
MLCL (1-16:1, 2-16:1, 4-18:1):PC (1-16:0, 2-18:1) acyltransferase, mitochondrial membrane (reversible) | 1-acylglycerophosphocholine (16:0) + cardiolipin (1-16:1, 2-16:1, 3-18:1, 4-18:1) -> monolysocardiolipin (1-16:1, 2-16:1, 4-18:1) + phosphatidylcholine (1-16:0, 2-18:1) | mitochondrial membrane | 2.3.1.23 | TAZ1 | -
MLCL (1-16:0, 2-18:1, 4-16:1):PC (1-16:0, 2-18:1) acyltransferase, mitochondrial membrane | monolysocardiolipin (1-16:0, 2-18:1, 4-16:1) + phosphatidylcholine (1-16:0, 2-18:1) -> cardiolipin (1-16:0, 2-18:1, 3-18:1, 4-16:1) + 1-acylglycerophosphocholine (16:0) | mitochondrial membrane | 2.3.1.23 | TAZ1 | -
CL (1-16:0, 2-18:1, 3-18:1, 4-16:1) phospholipase (1-position), mitochondrial membrane | H2O + cardiolipin (1-16:0, 2-18:1, 3-18:1, 4-16:1) -> H+ + palmitate + monolysocardiolipin (2-18:1, 3-18:1, 4-16:1) | mitochondrial membrane | 3.5.1.- | AW171_hschr2407 | -
MLCL (1-16:0, 2-18:1, 4-16:1):PC (1-16:0, 2-18:1) acyltransferase, mitochondrial membrane (reversible) | cardiolipin (1-16:0, 2-18:1, 3-18:1, 4-16:1) + 1-acylglycerophosphocholine (16:0) -> monolysocardiolipin (1-16:0, 2-18:1, 4-16:1) + phosphatidylcholine (1-16:0, 2-18:1) | mitochondrial membrane | 2.3.1.23 | TAZ1 | -
MLCL (1-16:0, 2-18:1, 4-16:1):PC (1-16:0, 2-16:1) acyltransferase, mitochondrial membrane | monolysocardiolipin (1-16:0, 2-18:1, 4-16:1) + phosphatidylcholine (1-16:0, 2-16:1) -> cardiolipin (1-16:0, 2-18:1, 3-16:1, 4-16:1) + 1-acylglycerophosphocholine (16:0) | mitochondrial membrane | 2.3.1.23 | TAZ1 | -
CL (1-16:0, 2-18:1, 3-16:1, 4-16:1) phospholipase (1-position), mitochondrial membrane | H2O + cardiolipin (1-16:0, 2-18:1, 3-16:1, 4-16:1) -> H+ + palmitate + monolysocardiolipin (2-18:1, 3-16:1, 4-16:1) | mitochondrial membrane | 3.5.1.- | AW171_hschr2407 | -
MLCL (1-16:0, 2-18:1, 4-16:1):PC (1-16:0, 2-16:1) acyltransferase, mitochondrial membrane (reversible) | cardiolipin (1-16:0, 2-18:1, 3-16:1, 4-16:1) + 1-acylglycerophosphocholine (16:0) -> monolysocardiolipin (1-16:0, 2-18:1, 4-16:1) + phosphatidylcholine (1-16:0, 2-16:1) | mitochondrial membrane | 2.3.1.23 | TAZ1 | -
MLCL (1-16:0, 2-18:1, 4-16:1):PC (1-16:1, 2-16:1) acyltransferase, mitochondrial membrane | monolysocardiolipin (1-16:0, 2-18:1, 4-16:1) + phosphatidylcholine (1-16:1, 2-16:1) -> cardiolipin (1-16:0, 2-18:1, 3-16:1, 4-16:1) + 1-acylglycerophosphocholine (16:1) | mitochondrial membrane | 2.3.1.23 | TAZ1 | -
MLCL (1-16:0, 2-18:1, 4-16:1):PC (1-16:1, 2-16:1) acyltransferase, mitochondrial membrane (reversible) | cardiolipin (1-16:0, 2-18:1, 3-16:1, 4-16:1) + 1-acylglycerophosphocholine (16:1) -> monolysocardiolipin (1-16:0, 2-18:1, 4-16:1) + phosphatidylcholine (1-16:1, 2-16:1) | mitochondrial membrane | 2.3.1.23 | TAZ1 | -
MLCL (1-16:0, 2-18:1, 4-16:1):PC (1-18:0, 2-16:1) acyltransferase, mitochondrial membrane | monolysocardiolipin (1-16:0, 2-18:1, 4-16:1) + phosphatidylcholine (1-18:0, 2-16:1) -> cardiolipin (1-16:0, 2-18:1, 3-16:1, 4-16:1) + 1-acylglycerophosphocholine (18:0) | mitochondrial membrane | 2.3.1.23 | TAZ1 | -
MLCL (1-16:0, 2-18:1, 4-16:1):PC (1-18:0, 2-16:1) acyltransferase, mitochondrial membrane (reversible) | cardiolipin (1-16:0, 2-18:1, 3-16:1, 4-16:1) + 1-acylglycerophosphocholine (18:0) -> monolysocardiolipin (1-16:0, 2-18:1, 4-16:1) + phosphatidylcholine (1-18:0, 2-16:1) | mitochondrial membrane | 2.3.1.23 | TAZ1 | -
MLCL (1-16:0, 2-18:1, 4-16:1):PC (1-18:1, 2-16:1) acyltransferase, mitochondrial membrane | monolysocardiolipin (1-16:0, 2-18:1, 4-16:1) + phosphatidylcholine (1-18:1, 2-16:1) -> cardiolipin (1-16:0, 2-18:1, 3-16:1, 4-16:1) + 1-acylglycerophosphocholine (18:1) | mitochondrial membrane | 2.3.1.23 | TAZ1 | -
MLCL (1-16:0, 2-18:1, 4-16:1):PC (1-18:1, 2-16:1) acyltransferase, mitochondrial membrane (reversible) | cardiolipin (1-16:0, 2-18:1, 3-16:1, 4-16:1) + 1-acylglycerophosphocholine (18:1) -> monolysocardiolipin (1-16:0, 2-18:1, 4-16:1) + phosphatidylcholine (1-18:1, 2-16:1) | mitochondrial membrane | 2.3.1.23 | TAZ1 | -
MLCL (1-16:0, 2-18:1, 4-16:1):PC (1-16:1, 2-18:1) acyltransferase, mitochondrial membrane | monolysocardiolipin (1-16:0, 2-18:1, 4-16:1) + phosphatidylcholine (1-16:1, 2-18:1) -> cardiolipin (1-16:0, 2-18:1, 3-18:1, 4-16:1) + 1-acylglycerophosphocholine (16:1) | mitochondrial membrane | 2.3.1.23 | TAZ1 | -

Subsystem: Glycerophospholipid metabolism